Entner-Doudoroff pathway in Methylocaldum marinum S8

Genome GCF_003584645.1 (Gammaproteobacteria); 1 of 1 orthologous groups present.

- Eda, 2-keto-3-deoxy-6-phosphogluconate aldolase (COG0800; EC 4.1.2.14): sS8_RS20240 (WP_119631345.1, 207 aa)
  2-dehydro-3-deoxy-6-phospho-D-gluconate = D-glyceraldehyde 3-phosphate + pyruvate
